A KEGG organism pathway
Organism: Saxibacter everestensis (Prokaryotes > Bacteria > Actinomycetota > Saxibacter)
Genes are placed on KEGG's reference pathway by orthology. The organism may not use every step.

Reaction sequence 1 (genes listed for only part of it)
Step 1: D-Glucose 1-phosphate => ADP-glucose. ATP + D-Glucose 1-phosphate <=> Diphosphate + ADP-glucose (R00948, EC 2.7.7.27). Catalysed by glucose-1-phosphate adenylyltransferase: glgC (LWF01_06835).
Step 2: ADP-glucose => Amylose. Reaction R02421. No gene is listed for this step.
Step 3: Amylose <=> Starch (R02110, EC 2.4.1.18). Catalysed by 1,4-alpha-glucan branching enzyme: glgB (LWF01_14100).
Step 4: Starch => Maltodextrin. Starch + n H2O <=> (n+1) Maltodextrin (R11261, EC 3.2.1.68). Catalysed by isoamylase: glgX (LWF01_14080).
Step 5: Maltodextrin <=> 1-alpha-D-[(1->4)-alpha-D-Glucosyl](n-1)-alpha-D-glucopyranoside (R01824, EC 5.4.99.15). Catalysed by (1->4)-alpha-D-glucan 1-alpha-D-glucosylmutase: treY (LWF01_14085).
Step 6: 1-alpha-D-[(1->4)-alpha-D-Glucosyl](n-1)-alpha-D-glucopyranoside => alpha,alpha-Trehalose. 1-alpha-D-[(1->4)-alpha-D-Glucosyl](n-1)-alpha-D-glucopyranoside + H2O <=> alpha,alpha-Trehalose + Maltodextrin (R11256, EC 3.2.1.141). Catalysed by maltooligosyltrehalose trehalohydrolase: treZ (LWF01_14090).

Further reactions
* D-Glucose 1-phosphate => UDP-glucose. UTP + D-Glucose 1-phosphate <=> Diphosphate + UDP-glucose (R00289, EC 2.7.7.9). Catalysed by UTP--glucose-1-phosphate uridylyltransferase: galU (LWF01_02620).
* Starch => D-Glucose 1-phosphate. Starch + Orthophosphate <=> Amylose + D-Glucose 1-phosphate (R02111, EC 2.4.1.1). Catalysed by 4-alpha-glucanotransferase: LWF01_09815.
* D-Glucose 1-phosphate <=> D-Glucose 6-phosphate (R08639, EC 5.4.2.2). Catalysed by phosphoglucomutase: pgm (LWF01_14200).
* D-Glucose => D-Glucose 6-phosphate. ATP + D-Glucose <=> ADP + D-Glucose 6-phosphate (R00299, EC 2.7.1.2). Catalysed by glucokinase: LWF01_07075, LWF01_07080, LWF01_15340.
* D-Glucose 6-phosphate <=> D-Fructose 6-phosphate (R00771, EC 5.3.1.9). Catalysed by glucose-6-phosphate isomerase: LWF01_08250.
* UDP-glucose + D-Glucose 6-phosphate => alpha,alpha'-Trehalose 6-phosphate. UDP-glucose + alpha-D-Glucose 6-phosphate <=> UDP + alpha,alpha'-Trehalose 6-phosphate (R02737, EC 2.4.1.15). Catalysed by trehalose 6-phosphate synthase: LWF01_02035.
* alpha,alpha'-Trehalose 6-phosphate => alpha,alpha-Trehalose. alpha,alpha'-Trehalose 6-phosphate + H2O <=> alpha,alpha-Trehalose + Orthophosphate (R02778, EC 3.1.3.12). Catalysed by trehalose 6-phosphate phosphatase: otsB (LWF01_02030).
* D-Glucose 1-phosphate + ADP-glucose => alpha-Maltose 1-phosphate. ADP-glucose + D-Glucose 1-phosphate <=> ADP + alpha-Maltose 1-phosphate (R11530, EC 2.4.1.342). Catalysed by alpha-maltose-1-phosphate synthase: glgA (LWF01_06840).
* alpha-Maltose 1-phosphate => Amylose. alpha-Maltose 1-phosphate + Amylose(n) <=> Orthophosphate + Amylose(n+2) (R09994, EC 2.4.99.16). Catalysed by starch synthase (maltosyl-transferring): LWF01_14105.
* Cellobiose => D-Glucose. Cellobiose + H2O <=> 2 D-Glucose (R00306, EC 3.2.1.21). Catalysed by beta-glucosidase: LWF01_01375, LWF01_05600, LWF01_17635; beta-glucosidase: LWF01_01130.
* 6-Phospho-beta-D-glucosyl-(1,4)-D-glucose => D-Glucose 6-phosphate + D-Glucose. 6-Phospho-beta-D-glucosyl-(1,4)-D-glucose + H2O <=> D-Glucose + D-Glucose 6-phosphate (R00839, EC 3.2.1.86). Catalysed by 6-phospho-beta-glucosidase: LWF01_15300.
* Cellodextrin => Cellobiose + D-Glucose. Cellodextrin + (n-2) H2O <=> (n-2) D-Glucose + Cellobiose (R02887, EC 3.2.1.21). Catalysed by beta-glucosidase: LWF01_01375, LWF01_05600, LWF01_17635; beta-glucosidase: LWF01_01130.
* Maltose => D-Glucose. Maltose + H2O <=> 2 D-Glucose (R00028, EC 3.2.1.20). Catalysed by alpha-glucosidase: LWF01_14600.
* Maltose => D-Glucose + Amylose. Amylose + n D-Glucose <=> n Maltose (R05196, EC 2.4.1.25). Catalysed by 4-alpha-glucanotransferase: LWF01_09815.
* Sucrose => D-Glucose + D-Fructose. Sucrose + H2O <=> D-Fructose + D-Glucose (R00801, EC 3.2.1.20). Catalysed by alpha-glucosidase: LWF01_14600.
* D-Fructose => D-Fructose 6-phosphate. ATP + D-Fructose <=> ADP + D-Fructose 6-phosphate (R00760, EC 2.7.1.4). Catalysed by fructokinase: LWF01_12115.
* beta-D-Glucoside => D-Glucose. beta-D-Glucoside + H2O <=> D-Glucose + ROH (R03527, EC 3.2.1.21). Catalysed by beta-glucosidase: LWF01_01375, LWF01_05600, LWF01_17635; beta-glucosidase: LWF01_01130.

The pathway described above: Starch and sucrose metabolism - Saxibacter everestensis
KEGG pathway sevr00500
Class: Metabolism > Carbohydrate metabolism
